Fatty acid beta-oxidation in Akanthomyces lecanii RCEF 1005

Class: Lipid metabolism. Proteins placed by automatic annotation (unreviewed entries).

Member: enoyl-CoA hydratase 2 (EC 4.2.1.119); (3R)-hydroxyacyl-CoA dehydrogenase (EC 1.1.1.n12). Genes: LEL_00921 (A0A162KMT2)
  a (3R)-3-hydroxyacyl-CoA = a (2E)-enoyl-CoA + H2O [RHEA:26526]
  a (3R)-3-hydroxyacyl-CoA + NAD(+) = a 3-oxoacyl-CoA + NADH + H(+) [RHEA:32711]
Other members. Genes: LEL_03250 (A0A168IX86)
